Organism: Streptomyces jumonjinensis. Proteins placed by automatic annotation (unreviewed entries).

Sub-pathway: L-cysteine from L-homocysteine and L-serine
Step 1 of 2: cystathionine beta-synthase (EC 4.2.1.22). Genes: FF041_15495 (A0A646KH03)
  L-homocysteine + L-serine = L,L-cystathionine + H2O [RHEA:10112]

Pathway: L-cysteine biosynthesis (amino-acid biosynthesis) in Streptomyces jumonjinensis.
